Protein homeostasis > ubiquitin-proteasome system > membrane-associated protein degradation > ER-associated protein degradation (ERAD) > substrate processing > ubiquitin-binding adaptor (UFD3)
Zostera marina, MapMan bin assignment (PLAZA 5.0)

Identifier: 19.2.4.2.3.2
Parent bin: Protein homeostasis > ubiquitin-proteasome system > membrane-associated protein degradation > ER-associated protein degradation (ERAD) > substrate processing

Genes assigned to this bin (1):
- Zosma06g01730
